L-isoleucine biosynthesis in Homoserinimonas hongtaonis

Class: Amino-acid biosynthesis. Proteins placed by automatic annotation (unreviewed entries).

Sub-pathway: L-isoleucine from 2-oxobutanoate
Step 1 of 4: acetolactate synthase (EC 2.2.1.6). Genes: DF220_04410 (A0A2U1SZX5), DF220_04415 (A0A2U1T065)
  2 pyruvate + H(+) = (2S)-2-acetolactate + CO2 [RHEA:25249]
Step 2 of 4: ketol-acid reductoisomerase (NADP(+)) (EC 1.1.1.86); ketol-acid reductoisomerase [NAD(P)(+)] (EC 1.1.1.383). Genes: ilvC (DF220_04405, A0A2U1SZW2)
  (2R)-2,3-dihydroxy-3-methylbutanoate + NADP(+) = (2S)-2-acetolactate + NADPH + H(+) [RHEA:22068]
  (2R,3R)-2,3-dihydroxy-3-methylpentanoate + NADP(+) = (S)-2-ethyl-2-hydroxy-3-oxobutanoate + NADPH + H(+) [RHEA:13493]
Step 3 of 4: dihydroxy-acid dehydratase (EC 4.2.1.9). Genes: ilvD (DF220_04420, A0A2U1SZU9)
  (2R,3R)-2,3-dihydroxy-3-methylpentanoate = (S)-3-methyl-2-oxopentanoate + H2O [RHEA:27694]
  (2R)-2,3-dihydroxy-3-methylbutanoate = 3-methyl-2-oxobutanoate + H2O [RHEA:24809]
Step 4 of 4: branched-chain-amino-acid transaminase (EC 2.6.1.42). Genes: DF220_04330 (A0A2U1SZX1)
  L-valine + 2-oxoglutarate = 3-methyl-2-oxobutanoate + L-glutamate [RHEA:24813]
  L-leucine + 2-oxoglutarate = 4-methyl-2-oxopentanoate + L-glutamate [RHEA:18321]
  L-isoleucine + 2-oxoglutarate = (S)-3-methyl-2-oxopentanoate + L-glutamate [RHEA:24801]
